Path2Models BMID000000142267: Toluene degradation
Organism: Modestobacter marinus
12 reactions and 9 genes.
The model assigns no subsystems; reactions are grouped by the KEGG pathway of their KEGG reaction, so a group may be only a fragment of its pathway. Arrows are two-way because the pipeline did not curate directions.

1. 4-cresol:acceptor oxidoreductase (methyl-hydroxylating), EC 1.17.99.1
   4 reduced ferredoxin + 4-hydroxybenzaldehyde <-> 4 oxidized ferredoxin + H2O + 4-methylphenol  (intracellular)
   Genes: MODMU_2955
   KEGG R02675

2. dienelactone hydrolase, EC 3.1.1.45
   H2O + 3-Chloro-2-methyldienelactone <-> H(+) + 3-chloro-2-methyl-maleylacetate  (intracellular)
   Genes: MODMU_2090 or MODMU_3895
   KEGG R09220

3. dienelactone hydrolase, EC 3.1.1.-, 3.1.1.45
   H2O + 2-chloro-5-methyl-dienelactone <-> H(+) + 2-chloro-5-methyl-maleylacetate  (intracellular)
   Genes: MODMU_2090 or MODMU_3895
   KEGG R09222

4. 3-Cresol,NADPH:oxogen oxidoreductase (2-hydroxylating), EC 1.14.13.7
   H(+) + 3-phenylphenol + dioxygen + NADPH <-> 3-methylcatechol + H2O + NADP(+)  (intracellular)
   Genes: MODMU_2979
   KEGG R03566

5. 4-Hydroxybenzaldehyde:NADP+ oxidoreductase, EC 1.2.1.-, 1.2.1.64, 1.2.1.7
   H2O + NADP(+) + 4-hydroxybenzaldehyde <-> 2 H(+) + 4-hydroxybenzoate + NADPH  (intracellular)
   Genes: MODMU_4266
   KEGG R01294

6. 4-hydroxybenzaldehyde:NAD+ oxidoreductase, EC 1.17.1.4, 1.2.1.28, 1.2.1.64, 1.2.1.67
   H2O + 4-hydroxybenzaldehyde + NAD(+) <-> 2 H(+) + NADH(2-) + 4-hydroxybenzoate  (intracellular)
   Genes: MODMU_4266
   KEGG R01293

7. 3-hydroxybenzaldehyde:NAD+ oxidoreductase, EC 1.2.1.28, 1.2.1.64
   H2O + 3-hydroxybenzaldehyde + NAD(+) <-> H(+) + H(+) + NADH(2-) + 3-hydroxybenzoate  (intracellular)
   Genes: MODMU_4266
   KEGG R07667

8. 3-hydroxybenzaldehyde:NADP+ oxidoreductase, EC 1.2.1.7
   H2O + 3-hydroxybenzaldehyde + NADP(+) <-> 2 H(+) + NADPH + 3-hydroxybenzoate  (intracellular)
   Genes: MODMU_4266
   KEGG R07666

9. toluene,NADH:oxygen oxidoreductase (1,2-hydroxylating), EC 1.14.12.11
   H(+) + NADH(2-) + dioxygen + toluene <-> toluene-cis-1,2-dihydrodiol + NAD(+)  (intracellular)
   Genes: MODMU_2893 or MODMU_3610
   KEGG R03559

10. Benzaldehyde:NAD+ oxidoreductase, EC 1.17.1.4, 1.2.1.21, 1.2.1.24, 1.2.1.28, 1.2.1.29, 1.2.1.3, 1.2.1.36, 1.2.1.39, 1.2.1.5, 1.2.1.64, 1.5.1.12
   H2O + benzaldehyde + NAD(+) <-> 2 H(+) + NADH(2-) + benzoate  (intracellular)
   Genes: MODMU_4266
   KEGG R01419, R01486

11. benzaldehyde:NADP+ oxidoreductase, EC 1.2.1.28, 1.2.1.5, 1.2.1.7
   H2O + benzaldehyde + NADP(+) <-> 2 H(+) + benzoate + NADPH  (intracellular)
   Genes: MODMU_4266
   KEGG R01420

12. Aromatic alcohol:NAD+ oxidoreductase, EC 1.1.1.1, 1.1.1.245, 1.1.1.90
   H(+) + NADH(2-) + benzaldehyde <-> benzyl alcohol + NAD(+)  (intracellular)
   Genes: MODMU_2388 or MODMU_2856
   KEGG R01487, R01763

Genes: MODMU_4266, MODMU_2893, MODMU_3610, MODMU_2388, MODMU_2856, MODMU_2955, MODMU_2090, MODMU_3895, MODMU_2979